A KEGG organism pathway
Organism: Lactococcus protaetiae (Prokaryotes > Bacteria > Bacilli > Lactococcus)
Derived from the reference map by orthology, which does not show that the pathway is active here.

[Reaction sequence 1 (genes listed for only part of it)]
Step 1: Chorismate <=> Isochorismate. Reaction R01717. No gene is listed for this step.
Step 2: Isochorismate => 2-Succinyl-5-enolpyruvyl-6-hydroxy-3-cyclohexene-1-carboxylate. Isochorismate + 2-Oxoglutarate <=> 2-Succinyl-5-enolpyruvyl-6-hydroxy-3-cyclohexene-1-carboxylate + CO2 (R08165, EC 2.2.1.9). Catalysed by 2-succinyl-5-enolpyruvyl-6-hydroxy-3-cyclohexene-1-carboxylate synthase: menD (FLP15_06485).
Step 3: 2-Succinyl-5-enolpyruvyl-6-hydroxy-3-cyclohexene-1-carboxylate => (1R,6R)-6-Hydroxy-2-succinylcyclohexa-2,4-diene-1-carboxylate. Reaction R08166. No gene is listed for this step.
Step 4: (1R,6R)-6-Hydroxy-2-succinylcyclohexa-2,4-diene-1-carboxylate => 2-Succinylbenzoate. 2-Succinylbenzoate + H2O <=> (1R,6R)-6-Hydroxy-2-succinylcyclohexa-2,4-diene-1-carboxylate (R04031, EC 4.2.1.113). Catalysed by o-succinylbenzoate synthase: menC (FLP15_06465).
Step 5: 2-Succinylbenzoate => 2-Succinylbenzoyl-CoA. ATP + 2-Succinylbenzoate + CoA <=> AMP + Diphosphate + 2-Succinylbenzoyl-CoA (R04030, EC 6.2.1.26). Catalysed by o-succinylbenzoate---CoA ligase: menE (FLP15_06470).
Step 6: 2-Succinylbenzoyl-CoA <=> 1,4-Dihydroxy-2-naphthoyl-CoA. 2-Succinylbenzoyl-CoA <=> 1,4-Dihydroxy-2-naphthoyl-CoA + H2O (R07263, EC 4.1.3.36). Catalysed by naphthoate synthase: menB (FLP15_06475).
Step 7: 1,4-Dihydroxy-2-naphthoyl-CoA => 1,4-Dihydroxy-2-naphthoate. 1,4-Dihydroxy-2-naphthoyl-CoA + H2O <=> 1,4-Dihydroxy-2-naphthoate + CoA (R07262, EC 3.1.2.28). Catalysed by 1,4-dihydroxy-2-naphthoyl-CoA hydrolase: FLP15_06455.
Step 8: 1,4-Dihydroxy-2-naphthoate + all-trans-Polyprenyl diphosphate => Demethylmenaquinol. all-trans-Polyprenyl diphosphate + 1,4-Dihydroxy-2-naphthoate <=> Demethylmenaquinol + Diphosphate + CO2 (R10757, EC 2.5.1.74). Catalysed by 1,4-dihydroxy-2-naphthoate polyprenyltransferase: FLP15_03725.
Step 9: Demethylmenaquinol => Menaquinol. Demethylmenaquinol + S-Adenosyl-L-methionine <=> Menaquinol + S-Adenosyl-L-homocysteine (R09736, EC 2.1.1.163). Catalysed by demethylmenaquinone methyltransferase / 2-methoxy-6-polyprenyl-1,4-benzoquinol methylase: FLP15_11355.

[Further reactions]
- 2-Methoxy-6-all-trans-polyprenyl-1,4-benzoquinol => 5-Methoxy-2-methyl-3-(all-trans-polyprenyl)benzene-1,4-diol. S-Adenosyl-L-methionine + 2-Methoxy-6-all-trans-polyprenyl-1,4-benzoquinol <=> S-Adenosyl-L-homocysteine + 5-Methoxy-2-methyl-3-(all-trans-polyprenyl)benzene-1,4-diol (R09737, EC 2.1.1.201). Catalysed by demethylmenaquinone methyltransferase / 2-methoxy-6-polyprenyl-1,4-benzoquinol methylase: FLP15_11355.
- 2-Polyprenyl-6-methoxy-1,4-benzoquinone + S-Adenosyl-L-methionine <=> 2-Polyprenyl-3-methyl-6-methoxy-1,4-benzoquinone + S-Adenosyl-L-homocysteine (R08774). Catalysed by demethylmenaquinone methyltransferase / 2-methoxy-6-polyprenyl-1,4-benzoquinol methylase: FLP15_11355.

[Compounds on the reference map, across all species]
L-Tyrosine; 4-Hydroxybenzoate; p-Coumaroyl-CoA; Chorismate; Geranyl diphosphate; Geranylgeranyl diphosphate; Ubiquinol; trans-Cinnamate; Homogentisate; 4-Coumarate; Menaquinone; Isochorismate; 3-(4-Hydroxyphenyl)pyruvate; Phylloquinone; alpha-Tocopherol; gamma-Tocopherol; 2-Succinylbenzoate; 4-Hydroxybenzoyl-CoA; 2-Succinylbenzoyl-CoA; Phylloquinol; 1,4-Dihydroxy-2-naphthoate; (R)-3-(4-Hydroxyphenyl)lactate; 4-(beta-D-Glucosyloxy)benzoate; all-trans-Nonaprenyl diphosphate; Phytyl diphosphate; 2-Polyprenylphenol; (1R,6R)-6-Hydroxy-2-succinylcyclohexa-2,4-diene-1-carboxylate; Menaquinol; all-trans-Polyprenyl diphosphate; 4-Hydroxy-3-polyprenylbenzoate; Vitamin K1 epoxide; Spirodilactone; Geranylhydroquinone; 2-Phytyl-1,4-naphthoquinone; delta-Tocopherol; beta-Tocopherol; alpha-Tocotrienol; beta-Tocotrienol; gamma-Tocotrienol; delta-Tocotrienol; 1,4-Dihydroxy-2-naphthoyl-CoA; 2-Methyl-6-phytylquinol; 2,3-Dimethyl-5-phytylquinol; 2-Succinyl-5-enolpyruvyl-6-hydroxy-3-cyclohexene-1-carboxylate; Plastoquinol-9; Futalosine; Dehypoxanthine futalosine; Cyclic dehypoxanthine futalosine; 1,4-Dihydroxy-6-naphthoate; Shikonin; 2-Polyprenyl-6-hydroxyphenol; 2-Polyprenyl-6-methoxyphenol; 3,4-Dihydroxy-5-polyprenylbenzoate; 3-Methoxy-4-hydroxy-5-polyprenylbenzoate; 2-Methyl-6-solanyl-1,4-benzoquinol; Geranyl-hydroxybenzoate; 3''-Hydroxy-geranylhydroquinone; Deoxyshikonin; Dihydroechinofuran; Dihydroshikonofuran; Demethylmenaquinol; 2-Methoxy-6-all-trans-polyprenyl-1,4-benzoquinol; 5-Methoxy-2-methyl-3-(all-trans-polyprenyl)benzene-1,4-diol; 2,3-Epoxymenaquinone; 6-Geranylgeranyl-2-methylbenzene-1,4-diol; 6-Geranylgeranyl-2,3-dimethylbenzene-1,4-diol; 3-[(1-Carboxyvinyl)oxy]benzoate; 6-Amino-6-deoxyfutalosine; Demethylphylloquinol; 3-Demethylubiquinol; 2-Carboxy-1,4-naphthoquinone

Name of this pathway: Ubiquinone and other terpenoid-quinone biosynthesis - Lactococcus protaetiae
KEGG pathway lack00130
Class: Metabolism > Metabolism of cofactors and vitamins

Ubiquinone (UQ), also called coenzyme Q, and plastoquinone (PQ) are electron carriers in oxidative phosphorylation and photosynthesis, respectively. The quinoid nucleus of ubiquinone is derived from the shikimate pathway; 4-hydroxybenzoate is directly formed from chorismate in bacteria, while it can be formed from either chorismate or tyrosine in yeast. The following biosynthesis of terpenoid moiety involves reactions of prenylation, decarboxylation, and three hydroxylations alternating with three methylations. The order of these reactions are somewhat different between bacteria and yeast. Phylloquinone (vitamin K1), menaquinone (vitamin K2), and tocopherol (vitamin E) are fat-soluble vitamins. Phylloquinone is a compound present in all photosynthetic plants serving as a cofactor for photosystem I-mediated electron transport. Menaquinone is an obligatory component of the electron-transfer pathway in bacteria.

[Related pathways]
- Oxidative phosphorylation; Phenylalanine, tyrosine and tryptophan biosynthesis; Terpenoid backbone biosynthesis
